# Flagellar assembly - Luteibacter flocculans
KEGG pathway lfl02040
Organism: Luteibacter flocculans (Prokaryotes > Bacteria > other Gammaproteobacteria > Luteibacter)
The steps and any description are KEGG's general ones. This genome's genes are matched to them by orthology.
Class: Cellular Processes > Cell motility

## Genes
  fliE (IM816_13400): flagellar hook-basal body complex protein FliE [K02408]
  fliF (IM816_13395): flagellar M-ring protein FliF [K02409]
  fliG (IM816_13390): flagellar motor switch protein FliG [K02410]
  IM816_13385: flagellar assembly protein FliH [K02411]
  fliI (IM816_13380): flagellar protein export ATPase FliI [K02412; EC 7.4.2.8]
  fliJ (IM816_13375): flagellar export protein FliJ [K02413]
  IM816_13370: flagellar hook-length control protein FliK [K02414]
  IM816_13365: flagellar basal body-associated FliL family protein [K02415]
  fliM (IM816_13360): flagellar motor switch protein FliM [K02416]
  fliN (IM816_13345): flagellar motor switch protein FliN [K02417]
  fliO (IM816_13340): flagellar biosynthetic protein FliO [K02418]
  fliP (IM816_13335): flagellar type III secretion system pore protein FliP [K02419]
  fliQ (IM816_13330): flagellar biosynthesis protein FliQ [K02420]
  fliR (IM816_13325): flagellar biosynthetic protein FliR [K02421]
  flhA (IM816_13315): flagellar biosynthesis protein FlhA [K02400]
  flhB (IM816_13320): flagellar biosynthesis protein FlhB [K02401]
  flgA (IM816_13505): flagellar basal body P-ring formation protein FlgA [K02386]
  flgB (IM816_13490): flagellar basal body rod protein FlgB [K02387]
  flgC (IM816_13485): flagellar basal body rod protein FlgC [K02388]
  IM816_13480: flagellar hook capping protein [K02389]
  IM816_13475: flagellar hook protein FlgE [K02390]
  flgF (IM816_13470): flagellar basal-body rod protein FlgF [K02391]
  flgG (IM816_13465): flagellar basal-body rod protein FlgG [K02392]
  flgH (IM816_13460): flagellar basal body L-ring protein FlgH [K02393]
  IM816_13455: flagellar basal body P-ring protein FlgI [K02394]
  flgJ (IM816_13450): flagellar assembly peptidoglycan hydrolase FlgJ [K02395]
  flgK (IM816_13445): flagellar hook-associated protein FlgK [K02396]
  flgL (IM816_13440): flagellar hook-associated protein FlgL [K02397]
  IM816_13430: flagellin [K02406]
  IM816_13435: flagellin [K02406]
  fliD (IM816_13425): flagellar filament capping protein FliD [K02407]
  fliS (IM816_13420): flagellar export chaperone FliS [K02422]
  IM816_13415: flagellar protein FliT [K02423]
  motA (IM816_03530): flagellar motor stator protein MotA [K02556]
  IM816_13280: flagellar motor protein [K02556]
  motB (IM816_03535): flagellar motor protein MotB [K02557]
  motD (IM816_13275): flagellar motor protein MotD [K02557]
  flgM (IM816_13510): flagellar biosynthesis anti-sigma factor FlgM [K02398]
  IM816_13515: flagellar protein FlgN [K02399]
  rpoD (IM816_17665): RNA polymerase sigma factor RpoD [K03086]
  IM816_13405: sigma-54-dependent Fis family transcriptional regulator [K10941]
  IM816_14245: RNA polymerase factor sigma-54 [K03092]
  IM816_13300: RNA polymerase sigma factor FliA [K02405]
